Organism: Flavobacterium hercynium. Proteins placed by automatic annotation (unreviewed entries).

Sub-pathway: D-glyceraldehyde 3-phosphate and beta-D-fructose 6-phosphate from D-ribose 5-phosphate and D-xylulose 5-phosphate (non-oxidative stage)
Step 2 of 3: transaldolase (EC 2.2.1.2). Genes: tal (B0A66_19395, A0A226GV05)
  D-sedoheptulose 7-phosphate + D-glyceraldehyde 3-phosphate = D-erythrose 4-phosphate + beta-D-fructose 6-phosphate [RHEA:17053]

Pathway: pentose phosphate pathway (carbohydrate degradation) in Flavobacterium hercynium.
